Glycolysis in Bifidobacterium [indicum] DSM 20214 = LMG 11587

Class: Carbohydrate degradation. Proteins placed by automatic annotation (unreviewed entries).

Sub-pathway: D-glyceraldehyde 3-phosphate and glycerone phosphate from D-glucose
Step 2 of 4: glucose-6-phosphate isomerase (EC 5.3.1.9). Genes: pgi (BINDI_0236, A0A087VT60)
  alpha-D-glucose 6-phosphate = beta-D-fructose 6-phosphate [RHEA:11816]
Step 4 of 4: fructose-bisphosphate aldolase (EC 4.1.2.13). Genes: BINDI_1336 (A0A087VVR2)
  beta-D-fructose 1,6-bisphosphate = D-glyceraldehyde 3-phosphate + dihydroxyacetone phosphate [RHEA:14729]

Sub-pathway: D-glyceraldehyde 3-phosphate from glycerone phosphate
Step 1 of 1: triose-phosphate isomerase (EC 5.3.1.1). Genes: tpiA (BINDI_0637, A0A087VUE3)
  D-glyceraldehyde 3-phosphate = dihydroxyacetone phosphate [RHEA:18585]

Sub-pathway: pyruvate from D-glyceraldehyde 3-phosphate
Step 2 of 5: phosphoglycerate kinase (EC 2.7.2.3). Genes: pgk (BINDI_0638, A0A087VUB1)
  (2R)-3-phosphoglycerate + ATP = (2R)-3-phospho-glyceroyl phosphate + ADP [RHEA:14801]
Step 3 of 5: phosphoglycerate mutase (2,3-diphosphoglycerate-dependent) (EC 5.4.2.11); phosphoglycerate mutase (2,3-diphosphoglycerate-independent) (EC 5.4.2.12). Genes: gpmA (BINDI_0650, A0A087VTZ6), gpmA (BINDI_1031, A0A087VVE2)
  (2R)-2-phosphoglycerate = (2R)-3-phosphoglycerate [RHEA:15901]
Step 4 of 5: phosphopyruvate hydratase (EC 4.2.1.11). Genes: eno (BINDI_0762, A0A087VUP8)
  (2R)-2-phosphoglycerate = phosphoenolpyruvate + H2O [RHEA:10164]
Step 5 of 5: pyruvate kinase (EC 2.7.1.40). Genes: BINDI_0730 (A0A087VUM9)
  pyruvate + ATP = phosphoenolpyruvate + ADP + H(+) [RHEA:18157]
